# Ubiquinone and other terpenoid-quinone biosynthesis - Micromonospora robiginosa
KEGG pathway mfeu00130
Organism: Micromonospora robiginosa (Prokaryotes > Bacteria > Actinomycetota > Micromonospora)
Genes are placed on KEGG's reference pathway by orthology. The organism may not use every step.
Class: Metabolism > Metabolism of cofactors and vitamins

## Menaquinone biosynthesis, futalosine pathway (module M00930, complete in this genome)
1) Chorismate => 3-[(1-Carboxyvinyl)oxy]benzoate. Chorismate <=> 3-[(1-Carboxyvinyl)oxy]benzoate + H2O (R10666, EC 4.2.1.151). Catalysed by chorismate dehydratase: H1D33_08670.
2) 3-[(1-Carboxyvinyl)oxy]benzoate => 6-Amino-6-deoxyfutalosine. S-Adenosyl-L-methionine + 3-[(1-Carboxyvinyl)oxy]benzoate + H2O <=> 6-Amino-6-deoxyfutalosine + L-Methionine + HCO3- (R10667, EC 2.5.1.120). Catalysed by aminodeoxyfutalosine synthase: mqnE (H1D33_08575).
3) 6-Amino-6-deoxyfutalosine => Futalosine. 6-Amino-6-deoxyfutalosine + H2O <=> Futalosine + Ammonia (R10695, EC 3.5.4.40). Catalysed by aminodeoxyfutalosine deaminase: H1D33_17270.
4) Futalosine => Dehypoxanthine futalosine. Futalosine + H2O <=> Dehypoxanthine futalosine + Hypoxanthine (R08587, EC 3.2.2.26). Catalysed by futalosine hydrolase: H1D33_09305.
5) Dehypoxanthine futalosine => Cyclic dehypoxanthine futalosine. Dehypoxanthine futalosine + S-Adenosyl-L-methionine <=> Cyclic dehypoxanthine futalosine + 5'-Deoxyadenosine + L-Methionine (R08588, EC 1.21.98.1). Catalysed by cyclic dehypoxanthinyl futalosine synthase: mqnC (H1D33_08720).
6) Cyclic dehypoxanthine futalosine => 1,4-Dihydroxy-6-naphthoate. Cyclic dehypoxanthine futalosine <=> 1,4-Dihydroxy-6-naphthoate + Glycerone (R08589, EC 4.1.99.29). Catalysed by 5,8-dihydroxy-2-naphthoate synthase: H1D33_09295.

## Ubiquinone biosynthesis, prokaryotes, chorismate (+ polyprenyl-PP) => ubiquinol (module M00117, partly present)
1) Chorismate <=> 4-Hydroxybenzoate. Reaction R01302. No gene is listed for this step.
2) 4-Hydroxybenzoate + all-trans-Polyprenyl diphosphate => 4-Hydroxy-3-polyprenylbenzoate. all-trans-Polyprenyl diphosphate + 4-Hydroxybenzoate <=> 4-Hydroxy-3-polyprenylbenzoate + Diphosphate (R05000, EC 2.5.1.39). Catalysed by 4-hydroxybenzoate polyprenyltransferase: mqnP (H1D33_08520).
3) 4-Hydroxy-3-polyprenylbenzoate => 2-Polyprenylphenol. 2-Polyprenylphenol + CO2 <=> 4-Hydroxy-3-polyprenylbenzoate (R04985, EC 4.1.1.98). Catalysed by 4-hydroxy-3-polyprenylbenzoate decarboxylase: H1D33_08515; flavin prenyltransferase: H1D33_08530.
4) 2-Polyprenylphenol => 2-Polyprenyl-6-hydroxyphenol. Reaction R08768. No gene is listed for this step.
5) 2-Polyprenyl-6-hydroxyphenol => 2-Polyprenyl-6-methoxyphenol. 2-Polyprenyl-6-hydroxyphenol + S-Adenosyl-L-methionine <=> 2-Polyprenyl-6-methoxyphenol + S-Adenosyl-L-homocysteine (R08769, EC 2.1.1.222). Catalysed by 2-polyprenyl-6-hydroxyphenyl methylase / 3-demethylubiquinone-9 3-methyltransferase: H1D33_05195.
6) 2-Polyprenyl-6-methoxyphenol => 2-Methoxy-6-all-trans-polyprenyl-1,4-benzoquinol. Reaction R12658. No gene is listed for this step.
7) 2-Methoxy-6-all-trans-polyprenyl-1,4-benzoquinol => 5-Methoxy-2-methyl-3-(all-trans-polyprenyl)benzene-1,4-diol. S-Adenosyl-L-methionine + 2-Methoxy-6-all-trans-polyprenyl-1,4-benzoquinol <=> S-Adenosyl-L-homocysteine + 5-Methoxy-2-methyl-3-(all-trans-polyprenyl)benzene-1,4-diol (R09737, EC 2.1.1.201). Catalysed by demethylmenaquinone methyltransferase / 2-methoxy-6-polyprenyl-1,4-benzoquinol methylase: H1D33_08735.
8) 5-Methoxy-2-methyl-3-(all-trans-polyprenyl)benzene-1,4-diol => 3-Demethylubiquinol. Reaction R12067. No gene is listed for this step.
9) 3-Demethylubiquinol => Ubiquinol. S-Adenosyl-L-methionine + 3-Demethylubiquinol <=> S-Adenosyl-L-homocysteine + Ubiquinol (R12657, EC 2.1.1.64). Catalysed by 2-polyprenyl-6-hydroxyphenyl methylase / 3-demethylubiquinone-9 3-methyltransferase: H1D33_05195.

## Further reactions
  1,4-Dihydroxy-2-naphthoyl-CoA => 1,4-Dihydroxy-2-naphthoate. 1,4-Dihydroxy-2-naphthoyl-CoA + H2O <=> 1,4-Dihydroxy-2-naphthoate + CoA (R07262, EC 3.1.2.28). Catalysed by 1,4-dihydroxy-2-naphthoyl-CoA hydrolase: H1D33_18020.
  Demethylmenaquinol => Menaquinol. Demethylmenaquinol + S-Adenosyl-L-methionine <=> Menaquinol + S-Adenosyl-L-homocysteine (R09736, EC 2.1.1.163). Catalysed by demethylmenaquinone methyltransferase / 2-methoxy-6-polyprenyl-1,4-benzoquinol methylase: H1D33_08735.
  Phylloquinone => Phylloquinol. Phylloquinone + NADH + H+ <=> Phylloquinol + NAD+ (R03816, EC 1.6.5.2). Catalysed by NAD(P)H dehydrogenase (quinone): wrbA (H1D33_26470); NAD(P)H dehydrogenase (quinone): H1D33_09870.
  Menaquinone => Menaquinol. Menaquinone + H+ + NADH <=> Menaquinol + NAD+ (R02964, EC 1.6.5.2). Catalysed by NAD(P)H dehydrogenase (quinone): wrbA; NAD(P)H dehydrogenase (quinone): H1D33_09870.
  3-(4-Hydroxyphenyl)pyruvate => Homogentisate. 3-(4-Hydroxyphenyl)pyruvate + Oxygen <=> Homogentisate + CO2 (R02521, EC 1.13.11.27). Catalysed by 4-hydroxyphenylpyruvate dioxygenase: hppD (H1D33_05090).
  2-Polyprenyl-6-methoxy-1,4-benzoquinone + S-Adenosyl-L-methionine <=> 2-Polyprenyl-3-methyl-6-methoxy-1,4-benzoquinone + S-Adenosyl-L-homocysteine (R08774). Catalysed by demethylmenaquinone methyltransferase / 2-methoxy-6-polyprenyl-1,4-benzoquinol methylase: H1D33_08735.

## Modules complete in this genome
  Menaquinone biosynthesis, futalosine pathway (M00930)
